(R)-cysteate degradation in Candidatus Alloclostridium intestinigallinarum
Subsystem of Alloclostridium_intestinigallinarum_corn_gapFilled_adapted (ParkinsonLab/Chicken_microbiome), a genome-scale metabolic model of Candidatus Alloclostridium intestinigallinarum. It holds 7 reactions and 1 gene.

1. L-Aspartate:2-oxoglutarate aminotransferase, EC 2.6.1.1
   2-Oxoglutarate + L-Aspartate ⇌ Oxaloacetate + L-Glutamate  (cytosol)
   Genes: k141_1027_432_1415

2. L-Phenylalanine:2-oxoglutarate aminotransferase, EC 2.6.1.1, 2.6.1.57, 2.6.1.27
   2-Oxoglutarate + L-Phenylalanine ⇌ L-Glutamate + Phenylpyruvate  (cytosol)
   Genes: k141_1027_432_1415

3. L-Tyrosine:2-oxoglutarate aminotransferase, EC 2.6.1.1
   2-Oxoglutarate + L-Tyrosine ⇌ L-Glutamate + p-hydroxyphenylpyruvate  (cytosol)
   Genes: k141_1027_432_1415

4. L-Cysteine:2-oxoglutarate aminotransferase, EC 2.6.1.1
   2-Oxoglutarate + L-Cysteine ⇌ L-Glutamate + Mercaptopyruvate  (cytosol)
   Genes: k141_1027_432_1415

5. L-Cysteate:2-oxoglutarate aminotransferase, EC 2.6.1.1
   2-Oxoglutarate + L-Cysteate ⇌ L-Glutamate + 3-Sulfopyruvate  (cytosol)
   Genes: k141_1027_432_1415

6. 3-Sulfino-L-alanine:2-oxoglutarate aminotransferase, EC 2.6.1.1
   2-Oxoglutarate + 3-Sulfinoalanine ⇌ L-Glutamate + 3-Sulfinopyruvate  (cytosol)
   Genes: k141_1027_432_1415

7. L-erythro-4-Hydroxyglutamate:2-oxoglutarate aminotransferase, EC 2.6.1.1
   2-Oxoglutarate + (2S,4R)-2-amino-4-hydroxypentanedioate ⇌ L-Glutamate + (2R)-2-hydroxy-4-oxopentanedioate  (cytosol)
   Genes: k141_1027_432_1415